One subsystem of AGORA2 Neisseria mucosa C102, a genome-scale metabolic model of Neisseria mucosa C102, version 2.01: 26 reactions and 28 genes.
Reactions are grouped by the subsystem they have in other AGORA2 strains.

1. 1-Pyrroline-4-hydroxy-2-carboxylate aminohydrolase (decyclizing), EC 3.5.4.22
   1-Pyrroline-4-hydroxy-2-carboxylate + H2O + H+ <-> 2,5-Dioxopentanoate + Ammonium  (cytoplasm)
   Genes: HMPREF0604_RS09005

2. 5-deoxyadenosine nuclosidase
   5-Deoxyadenosine + H2O -> 5-deoxyribose + Adenine  (cytoplasm)

3. acetylglutamate kinase, EC 2.7.2.8
   N-acetyl-L-glutamate(2-) + ATP -> N-acetyl-L-gamma-glutamyl phosphate(3-) + ADP  (cytoplasm)
   Genes: 435832.3.1830_19_1.peg

4. N-acetylornithine carbamoyltransferase, EC 2.1.3.9
   N(2)-acetyl-L-ornithine + Carbamoyl phosphate -> N-Acetyl-L-citrulline + phosphate  (cytoplasm)
   Genes: HMPREF0604_RS01675 or WP_003746130.1

5. acetylornithine transaminase, EC 2.6.1.11
   N(2)-acetyl-L-ornithine + 2-Oxoglutarate <-> 2-acetamido-5-oxopentanoate + L-glutamate  (cytoplasm)
   Genes: 435832.3.1576_7.peg

6. glutamate 5-kinase, EC 2.7.2.11
   ATP + L-glutamate -> ADP + L-Glutamate 5-phosphate  (cytoplasm)
   Genes: 435832.3.313.peg

7. Glutamate-5-semialdehyde dehydrogenase, reversible, EC 1.2.1.41
   L-Glutamate 5-phosphate + H+ + NADPH <-> L-Glutamate 5-semialdehyde + NADP+ + phosphate  (cytoplasm)
   Genes: 435832.3.314.peg

8. L-Ornithine:2-oxo-acid aminotransferase
   2-Oxocarboxylate + Ornithine <-> L-Glutamate 5-semialdehyde + H+ + L-2-Amino acid  (cytoplasm)
   Genes: WP_003747314.1

9. L-ornithine:2-oxoglutarate aminotransferase
   2-Oxoglutarate + Ornithine <-> 3,4-Dihydro-2H-Pyrrole-2-carboxylate + L-glutamate + H2O + H+  (cytoplasm)
   Genes: WP_003747314.1

10. Adenosylmethionine Decarboxylase, EC 4.1.1.50
   S-Adenosyl-L-methionine + H+ -> S-Adenosylmethioninamine + CO2  (cytoplasm)
   Genes: HMPREF0604_RS00560

11. L-Arginine:glycine amidinotransferase
   4-Aminobutanoate + L-arginine <-> 4-Guanidinobutanoate + Ornithine  (cytoplasm)
   Genes: HMPREF0604_RS07360 or WP_003748331.1

12. ornithine transaminase, EC 2.6.1.13
   2-Oxoglutarate + Ornithine -> L-Glutamate 5-semialdehyde + L-glutamate  (cytoplasm)
   Genes: WP_003747314.1

13. Creatinine iminohydrolase
   creatinine + H2O + H+ <-> N-Methylhydantoin + Ammonium  (cytoplasm)
   Genes: HMPREF0604_RS01355 or HMPREF0604_RS05295 or WP_003748157.1 or WP_003747497.1

14. L-Erythro-4-Hydroxyglutamate:2-Oxoglutarate Aminotransferase, EC 2.6.1.1
   2-Oxoglutarate + erythro-4-hydroxy-L-glutamate(1-) -> 4-hydroxy-2-oxoglutarate(2-) + L-glutamate  (cytoplasm)
   Genes: HMPREF0604_RS05425

15. 2-dehydro-3-deoxy-phosphogluconate aldolase, EC 4.1.2.14
   4-hydroxy-2-oxoglutarate(2-) <-> glyoxylate + Pyruvate  (cytoplasm)
   Genes: (HMPREF0604_RS00580 and HMPREF0604_RS00580) or HMPREF0604_RS00580

16. gamma-glutamyl-gamma aminobutyric acid dehydrogenase, EC 1.2.1.-
   gamma-glutamyl-gamma-butyraldehyde + H2O + NADP+ <-> gamma-glutamyl-gamma aminobutyric acid + 2 H+ + NADPH  (cytoplasm)
   Genes: WP_003747724.1 or HMPREF0604_RS05760

17. Gamma-glutamyl-gamma aminobutyric acid dehydrogenase, NAD, EC 1.2.1.-
   gamma-glutamyl-gamma-butyraldehyde + H2O + NAD+ <-> gamma-glutamyl-gamma aminobutyric acid + 2 H+ + NADH  (cytoplasm)
   Genes: WP_003747724.1 or HMPREF0604_RS05760

18. methylthioadenosine nucleosidase, EC 3.2.2.16
   5-Methylthioadenosine + H2O -> 5-Methylthio-D-ribose + Adenine  (cytoplasm)
   Genes: HMPREF0604_RS04625 and HMPREF0604_RS04625

19. 5-Methylthioadenosine Phosphorylase, EC 2.4.2.28
   5-Methylthioadenosine + phosphate -> 5-Methylthio-5-deoxy-D-ribose 1-phosphate + Adenine  (cytoplasm)
   Genes: WP_003746659.1

20. L-ProlineNADP+ 5-oxidoreductase, EC 1.5.1.2
   NADP+ + L-proline <-> 1-Pyrroline-5-carboxylate + 2 H+ + NADPH  (cytoplasm)
   Genes: WP_003747647.1 or HMPREF0604_RS05580

21. L-ProlineNAD+ 5-Oxidoreductase, EC 1.5.1.2, 1.5.99.8
   NAD+ + L-proline -> 1-Pyrroline-5-carboxylate + 2 H+ + NADH  (cytoplasm)
   Genes: WP_003747647.1 or HMPREF0604_RS05580

22. Proline Dehydrogenase, EC 1.5.-.-, 1.5.99.8
   FAD + L-proline -> 1-Pyrroline-5-carboxylate + FADH2 + H+  (cytoplasm)
   Genes: HMPREF0604_RS05395

23. Proline dehydrogenase (trans-4-Hydroxy-L-proline), EC 1.5.99.8
   trans-4-hydroxy-L-proline + FAD <-> L-1-Pyrroline-3-hydroxy-5-carboxylate + FADH2 + H+  (cytoplasm)
   Genes: HMPREF0604_RS05395

24. Spermidine:putrescine 4-aminobutyltransferase
   Putrescine + Spermidine <-> trimethylenediaminium + Homospermidine  (cytoplasm)
   Genes: HMPREF0604_RS02655 or WP_003746489.1 or WP_003745993.1

25. Putrescine:putrescine 4-aminobutyltransferase (ammonia-forming)
   2 Putrescine <-> Homospermidine + Ammonium  (cytoplasm)
   Genes: HMPREF0604_RS02655 or WP_003746489.1

26. Succinylornithine transaminase, EC 2.6.1.81
   2-Oxoglutarate + N2-Succinyl-L-ornithine -> L-glutamate + N2-Succinyl-L-glutamate 5-semialdehyde  (cytoplasm)
   Genes: WP_036492527.1

Genes: HMPREF0604_RS09005, 435832.3.1830_19_1.peg, HMPREF0604_RS01675, WP_003746130.1, 435832.3.1576_7.peg, HMPREF0604_RS00560, HMPREF0604_RS07360, WP_003748331.1, HMPREF0604_RS01355, HMPREF0604_RS05295, WP_003748157.1, WP_003747497.1, HMPREF0604_RS00580, HMPREF0604_RS05425, 435832.3.314.peg, WP_003747724.1, HMPREF0604_RS05760, 435832.3.313.peg, HMPREF0604_RS04625, WP_003746659.1, WP_003747314.1, WP_003747647.1, HMPREF0604_RS05580, HMPREF0604_RS05395, HMPREF0604_RS02655, WP_003746489.1, WP_003745993.1, WP_036492527.1

Subsystem: Arginine and proline metabolism